Pathway: Pantothenate and CoA biosynthesis - Methylobacterium phyllosphaerae
KEGG pathway mphy00770
Organism: Methylobacterium phyllosphaerae (Prokaryotes > Bacteria > Alphaproteobacteria > Methylobacterium)
Projected from a reference pathway through KEGG orthologs, so not all of it need apply to this organism.
Class: Metabolism > Metabolism of cofactors and vitamins

Coenzyme A biosynthesis, pantothenate => CoA (module M00120, complete in this genome):
Step 1: Pantothenate => D-4'-Phosphopantothenate. ATP + Pantothenate <=> ADP + D-4'-Phosphopantothenate (R03018, EC 2.7.1.33). Catalysed by type I pantothenate kinase: MCBMB27_00605.
Step 2: D-4'-Phosphopantothenate => (R)-4'-Phosphopantothenoyl-L-cysteine. Reaction R04230 or R04231. No gene is listed for this step.
Step 3: (R)-4'-Phosphopantothenoyl-L-cysteine => Pantetheine 4'-phosphate. Reaction R03269. No gene is listed for this step.
Step 4: Pantetheine 4'-phosphate <=> Dephospho-CoA. ATP + Pantetheine 4'-phosphate <=> Diphosphate + Dephospho-CoA (R03035, EC 2.7.7.3). Catalysed by pantetheine-phosphate adenylyltransferase: MCBMB27_01756.
Step 5: Dephospho-CoA => CoA. ATP + Dephospho-CoA <=> ADP + CoA (R00130, EC 2.7.1.24). Catalysed by dephospho-CoA kinase: MCBMB27_03789.

Pantothenate biosynthesis, valine/L-aspartate => pantothenate (module M00119, partly present):
Step 1: L-Valine <=> 3-Methyl-2-oxobutanoic acid. L-Valine + 2-Oxoglutarate <=> 3-Methyl-2-oxobutanoic acid + L-Glutamate (R01214, EC 2.6.1.42). Catalysed by branched-chain amino acid aminotransferase: MCBMB27_04885.
Step 2: 3-Methyl-2-oxobutanoic acid => 2-Dehydropantoate. 5,10-Methylenetetrahydrofolate + 3-Methyl-2-oxobutanoic acid + H2O <=> Tetrahydrofolate + 2-Dehydropantoate (R01226, EC 2.1.2.11). Catalysed by 3-methyl-2-oxobutanoate hydroxymethyltransferase: MCBMB27_01585.
Step 3: 2-Dehydropantoate <=> (R)-Pantoate. (R)-Pantoate + NADP+ <=> 2-Dehydropantoate + NADPH + H+ (R02472, EC 1.1.1.169). Catalysed by 2-dehydropantoate 2-reductase: MCBMB27_03054, MCBMB27_05068.
Step 4: New starting compound: L-Aspartate => beta-Alanine. Reaction R00489. No gene is listed for this step.
Step 5: (R)-Pantoate + beta-Alanine => Pantothenate. ATP + (R)-Pantoate + beta-Alanine <=> AMP + Diphosphate + Pantothenate (R02473, EC 6.3.2.1). Catalysed by pantoate--beta-alanine ligase: MCBMB27_03645.

Further reactions:
3-Aminopropanal => beta-Alanine. 3-Aminopropanal + NAD+ + H2O <=> beta-Alanine + NADH + H+ (R00904, EC 1.2.1.3). Catalysed by aldehyde dehydrogenase (NAD+): MCBMB27_04288.
Pantetheine 4'-phosphate <=> Dephospho-CoA. Dephospho-CoA + H2O <=> Pantetheine 4'-phosphate + AMP (R03036, EC 3.6.1.9). Catalysed by nucleoside triphosphate diphosphatase: MCBMB27_01279.
CoA + Apo-[acyl-carrier protein] => Acyl-carrier protein + Adenosine 3',5'-bisphosphate. CoA + Apo-[acyl-carrier protein] <=> Adenosine 3',5'-bisphosphate + Acyl-carrier protein (R01625, EC 2.7.8.7, 2.7.8.-). Catalysed by holo-[acyl-carrier protein] synthase: MCBMB27_02944; 4'-phosphopantetheinyl transferase: MCBMB27_04996.
Pyruvate => (S)-2-Acetolactate. (S)-2-Acetolactate + CO2 <=> 2 Pyruvate (R00226, EC 2.2.1.6). Catalysed by acetolactate synthase I/II/III large subunit: MCBMB27_00494, MCBMB27_01718, MCBMB27_02016, MCBMB27_04619; acetolactate synthase I/III small subunit: MCBMB27_04620.
(S)-2-Acetolactate => (R)-2,3-Dihydroxy-3-methylbutanoate. (R)-2,3-Dihydroxy-3-methylbutanoate + NADP+ <=> (S)-2-Acetolactate + NADPH + H+ (R04439, EC 1.1.1.86). Catalysed by ketol-acid reductoisomerase: MCBMB27_04625.
(R)-2,3-Dihydroxy-3-methylbutanoate => 3-Methyl-2-oxobutanoic acid. (R)-2,3-Dihydroxy-3-methylbutanoate <=> 3-Methyl-2-oxobutanoic acid + H2O (R04441, EC 4.2.1.9). Catalysed by dihydroxy-acid dehydratase: MCBMB27_02288, MCBMB27_02365.
5,6-Dihydrouracil => 3-Ureidopropionate. 5,6-Dihydrouracil + H2O <=> 3-Ureidopropionate (R02269, EC 3.5.2.2). Catalysed by dihydropyrimidinase: MCBMB27_03420.
3-Ureidopropionate => beta-Alanine. 3-Ureidopropionate + H2O <=> beta-Alanine + CO2 + Ammonia (R00905, EC 3.5.1.6). Catalysed by beta-ureidopropionase / N-carbamoyl-L-amino-acid hydrolase: MCBMB27_01214, MCBMB27_02485, MCBMB27_02709, MCBMB27_03913, MCBMB27_04236, MCBMB27_05448.
Pantetheine => Pantetheine 4'-phosphate. ATP + Pantetheine <=> ADP + Pantetheine 4'-phosphate (R02971, EC 2.7.1.33). Catalysed by type I pantothenate kinase: MCBMB27_00605.
N-((R)-Pantothenoyl)-L-cysteine => (R)-4'-Phosphopantothenoyl-L-cysteine. ATP + N-((R)-Pantothenoyl)-L-cysteine <=> ADP + (R)-4'-Phosphopantothenoyl-L-cysteine (R04391, EC 2.7.1.33). Catalysed by type I pantothenate kinase: MCBMB27_00605.

Other genes on the map:
MCBMB27_00398: putative coenzyme

Modules complete in this genome:
Valine/isoleucine biosynthesis, pyruvate => valine / 2-oxobutanoate => isoleucine (M00019)
Coenzyme A biosynthesis, pantothenate => CoA (M00120)
